Organism: Aspergillus brasiliensis CBS 101740. Proteins placed by automatic annotation (unreviewed entries).

Other members. Genes: ASPBRDRAFT_44425 (A0A1L9UIM3), ASPBRDRAFT_42343 (A0A1L9UM52)

Pathway: terpenoid biosynthesis (secondary metabolite biosynthesis) in Aspergillus brasiliensis CBS 101740.
